Glycolate biosynthesis in Pseudomonas cremoricolorata

Class: Organic acid metabolism. Proteins placed by automatic annotation (unreviewed entries).

Sub-pathway: glycolate from 2-phosphoglycolate
Step 1 of 1: phosphoglycolate phosphatase (EC 3.1.3.18). Genes: LK03_07540 (A0A089WKN9)
  2-phosphoglycolate + H2O = glycolate + phosphate [RHEA:14369]
